Phenylalanine, tyrosine and tryptophan biosynthesis - Thermosediminibacter oceani
KEGG pathway toc00400
Organism: Thermosediminibacter oceani (Prokaryotes > Bacteria > Clostridia > Thermosediminibacter)
Projected from a reference pathway through KEGG orthologs, so not all of it need apply to this organism.
Class: Metabolism > Amino acid metabolism

Shikimate pathway, phosphoenolpyruvate + erythrose-4P => chorismate (module M00022, partly present)
(1) Phosphoenolpyruvate + D-Erythrose 4-phosphate => 2-Dehydro-3-deoxy-D-arabino-heptonate 7-phosphate. Phosphoenolpyruvate + D-Erythrose 4-phosphate + H2O <=> 2-Dehydro-3-deoxy-D-arabino-heptonate 7-phosphate + Orthophosphate (R01826, EC 2.5.1.54). Catalysed by 3-deoxy-7-phosphoheptulonate synthase: Toce_0621.
(2) 2-Dehydro-3-deoxy-D-arabino-heptonate 7-phosphate => 3-Dehydroquinate. 2-Dehydro-3-deoxy-D-arabino-heptonate 7-phosphate <=> 3-Dehydroquinate + Orthophosphate (R03083, EC 4.2.3.4). Catalysed by 3-dehydroquinate synthase: Toce_0359.
(3) 3-Dehydroquinate <=> 3-Dehydroshikimate. 3-Dehydroquinate <=> 3-Dehydroshikimate + H2O (R03084, EC 4.2.1.10). Catalysed by 3-dehydroquinate dehydratase II: Toce_1326.
(4) 3-Dehydroshikimate <=> Shikimate. Reaction R02413. No gene is listed for this step.
(5) Shikimate => Shikimate 3-phosphate. Reaction R02412. No gene is listed for this step.
(6) Shikimate 3-phosphate <=> 5-O-(1-Carboxyvinyl)-3-phosphoshikimate. Reaction R03460. No gene is listed for this step.
(7) 5-O-(1-Carboxyvinyl)-3-phosphoshikimate => Chorismate. 5-O-(1-Carboxyvinyl)-3-phosphoshikimate <=> Chorismate + Orthophosphate (R01714, EC 4.2.3.5). Catalysed by chorismate synthase: Toce_0358.

Further reactions
  Phenylpyruvate <=> L-Phenylalanine. L-Phenylalanine + 2-Oxoglutarate <=> Phenylpyruvate + L-Glutamate (R00694, EC 2.6.1.1, 2.6.1.9). Catalysed by aspartate aminotransferase: Toce_1173; histidinol-phosphate aminotransferase: Toce_1416.
  Prephenate <=> 3-(4-Hydroxyphenyl)pyruvate. Prephenate + NAD+ <=> 3-(4-Hydroxyphenyl)pyruvate + CO2 + NADH + H+ (R01728, EC 1.3.1.12). Catalysed by prephenate dehydrogenase: Toce_0622.
  3-(4-Hydroxyphenyl)pyruvate <=> L-Tyrosine. L-Tyrosine + 2-Oxoglutarate <=> 3-(4-Hydroxyphenyl)pyruvate + L-Glutamate (R00734, EC 2.6.1.1, 2.6.1.9). Catalysed by aspartate aminotransferase: Toce_1173; histidinol-phosphate aminotransferase: Toce_1416.

Compounds on the reference map, across all species
Phosphoenolpyruvate; L-Tryptophan; L-Phenylalanine; L-Tyrosine; Anthranilate; 5-Phospho-alpha-D-ribose 1-diphosphate; Phenylpyruvate; 3,4-Dihydroxybenzoate; Chorismate; Prephenate; D-Erythrose 4-phosphate; Quinate; D-Fructose 1,6-bisphosphate; L-Aspartate 4-semialdehyde; Indole; Shikimate; 3-Hydroxybenzoate; L-Arogenate; 3-Dehydroquinate; D-Fructose 1-phosphate; 3-(4-Hydroxyphenyl)pyruvate; 5-O-(1-Carboxyvinyl)-3-phosphoshikimate; 1-(2-Carboxyphenylamino)-1-deoxy-D-ribulose 5-phosphate; 3-Dehydroshikimate; Shikimate 3-phosphate; Indoleglycerol phosphate; N-(5-Phospho-D-ribosyl)anthranilate; 2-Dehydro-3-deoxy-D-arabino-heptonate 7-phosphate; 6-Deoxy-5-ketofructose 1-phosphate; 2-Amino-3,7-dideoxy-D-threo-hept-6-ulosonic acid; L-Homophenylalanine; 2-Oxo-4-phenylbutyric acid; 2-Benzylmalic acid; 3-Benzylmalic acid; (4R,5R)-4,5-Dihydroxycyclohexa-1(6),2-diene-1-carboxylate

Related pathways
  Glycolysis / Gluconeogenesis; Pentose phosphate pathway; Ubiquinone and other terpenoid-quinone biosynthesis; Tyrosine metabolism; Phenylalanine metabolism; Benzoate degradation; Tryptophan metabolism; Carbon fixation by Calvin cycle; Folate biosynthesis
